Protein ubiquitination in Rhipicephalus pulchellus

Class: Protein modification. Proteins placed by automatic annotation (unreviewed entries).

Member: non-specific serine/threonine protein kinase (EC 2.7.11.1). Genes: L7M0D5
  L-seryl-[protein] + ATP = O-phospho-L-seryl-[protein] + ADP + H(+) [RHEA:17989]
  L-threonyl-[protein] + ATP = O-phospho-L-threonyl-[protein] + ADP + H(+) [RHEA:46608]
Other members. Genes: L7LTH7, L7LVD3, L7LVQ6, L7LWB7, L7LXA3, L7LXL0, L7LZT5, L7M067, L7M0R7, L7M1H6, L7M1N2, L7M365, L7M3D5, L7M3L0, L7M3N0, L7M5U8, L7M5X8, L7M688, L7M6M7, L7M6Q4, L7M737, L7M7D5, L7M7G5, L7M8G5, L7M8U0, L7M9E9, L7M9F8, L7M9T7, L7MD73, L7MDD9, L7ME55, L7MEL4, L7MES7, L7MFQ1, L7MG53, L7MG75, L7MGD1, L7MH17, L7MHH5, L7MHI6, L7MIC9, L7MIJ5, L7MJ24, L7MJ92, L7MKG1, L7ML14, L7ML19, L7MLD2, L7MMC0
